Organism: Beta vulgaris subsp. vulgaris
Source: MapMan bin assignment (MapMan store resource 534)

Genes assigned to this bin (1):
- bv7_170820_gjwy

MapMan bin: Clade-specific metabolism > Brassicaceae > glucosinolate degradation > nitrilase
Identifier: 30.1.2.5
Parent bin: Clade-specific metabolism > Brassicaceae > glucosinolate degradation
